A KEGG organism pathway
Organism: Legionella cherrii (Prokaryotes > Bacteria > other Gammaproteobacteria > Legionella)
Genes are placed on KEGG's reference pathway by orthology. The organism may not use every step.

[Reaction sequence 1 (genes listed for only part of it)]
1) UDP-N-acetyl-alpha-D-glucosamine => UDP-3-O-(3-hydroxytetradecanoyl)-N-acetylglucosamine. (3R)-3-Hydroxytetradecanoyl-[acyl-carrier protein] + UDP-N-acetyl-alpha-D-glucosamine <=> Acyl-carrier protein + UDP-3-O-(3-hydroxytetradecanoyl)-N-acetylglucosamine (R04567, EC 2.3.1.129). Catalysed by UDP-N-acetylglucosamine acyltransferase: lpxA_1 (NCTC11976_00910), lpxA_2 (NCTC11976_03244).
2) UDP-3-O-(3-hydroxytetradecanoyl)-N-acetylglucosamine => UDP-3-O-(3-hydroxytetradecanoyl)-D-glucosamine. UDP-3-O-(3-hydroxytetradecanoyl)-N-acetylglucosamine + H2O <=> UDP-3-O-(3-hydroxytetradecanoyl)-D-glucosamine + Acetate (R04587, EC 3.5.1.108). Catalysed by UDP-3-O-[3-hydroxymyristoyl] N-acetylglucosamine deacetylase: lpxC (NCTC11976_03312).
3) UDP-3-O-(3-hydroxytetradecanoyl)-D-glucosamine => UDP-2,3-bis(3-hydroxytetradecanoyl)glucosamine. UDP-3-O-(3-hydroxytetradecanoyl)-D-glucosamine + (3R)-3-Hydroxytetradecanoyl-[acyl-carrier protein] <=> UDP-2,3-bis(3-hydroxytetradecanoyl)glucosamine + Acyl-carrier protein (R04550, EC 2.3.1.191). Catalysed by UDP-3-O-[3-hydroxymyristoyl] glucosamine N-acyltransferase: lpxD_3 (NCTC11976_00911), lpxD_4 (NCTC11976_03246), lpxD_1 (NCTC11976_00548).
4) UDP-2,3-bis(3-hydroxytetradecanoyl)glucosamine => Lipid X. UDP-2,3-bis(3-hydroxytetradecanoyl)glucosamine + H2O <=> UMP + Lipid X (R04549, EC 3.6.1.54). Catalysed by UDP-2,3-diacylglucosamine hydrolase: lpxH (NCTC11976_02169).
5) UDP-2,3-bis(3-hydroxytetradecanoyl)glucosamine + Lipid X => Lipid A disaccharide. UDP-2,3-bis(3-hydroxytetradecanoyl)glucosamine + Lipid X <=> UDP + Lipid A disaccharide (R04606, EC 2.4.1.182). Catalysed by lipid-A-disaccharide synthase: lpxB_1 (NCTC11976_00912), lpxB_2 (NCTC11976_02469).
6) Lipid A disaccharide => 2,3,2'3'-Tetrakis(3-hydroxytetradecanoyl)-D-glucosaminyl-1,6-beta-D-glucosamine 1,4'-bisphosphate. ATP + Lipid A disaccharide <=> ADP + 2,3,2'3'-Tetrakis(3-hydroxytetradecanoyl)-D-glucosaminyl-1,6-beta-D-glucosamine 1,4'-bisphosphate (R04657, EC 2.7.1.130). Catalysed by tetraacyldisaccharide 4'-kinase: lpxK (NCTC11976_01886).
7) 2,3,2'3'-Tetrakis(3-hydroxytetradecanoyl)-D-glucosaminyl-1,6-beta-D-glucosamine 1,4'-bisphosphate => 3-Deoxy-D-manno-octulosonyl-lipid IV(A). 2,3,2'3'-Tetrakis(3-hydroxytetradecanoyl)-D-glucosaminyl-1,6-beta-D-glucosamine 1,4'-bisphosphate + CMP-3-deoxy-D-manno-octulosonate <=> 3-Deoxy-D-manno-octulosonyl-lipid IV(A) + CMP (R04658, EC 2.4.99.12). Catalysed by 3-deoxy-D-manno-octulosonic-acid transferase: kdtA (NCTC11976_01299).
8) 3-Deoxy-D-manno-octulosonyl-lipid IV(A) => KDO2-lipid IVA. 3-Deoxy-D-manno-octulosonyl-lipid IV(A) + CMP-3-deoxy-D-manno-octulosonate <=> KDO2-lipid IVA + CMP (R05074, EC 2.4.99.13). Catalysed by 3-deoxy-D-manno-octulosonic-acid transferase: kdtA.
9) KDO2-lipid IVA => Lauroyl-KDO2-lipid IV(A). Dodecanoyl-[acyl-carrier protein] + KDO2-lipid IVA <=> Lauroyl-KDO2-lipid IV(A) + Acyl-carrier protein (R05146, EC 2.3.1.241). Catalysed by Kdo2-lipid IVA lauroyltransferase/acyltransferase: waaM_1 (NCTC11976_00913), waaM_2 (NCTC11976_00914), waaM_3 (NCTC11976_01131).
10) Lauroyl-KDO2-lipid IV(A) => KDO2-lipid A. Reaction R05075. No gene is listed for this step.

[Further reactions]
* 1-Dephospho-KDO2-lipid A => 1-PEtN-KDO2-lipid A. Phosphatidylethanolamine + 1-Dephospho-KDO2-lipid A <=> Diacylglycerol + 1-PEtN-KDO2-lipid A (R12202, EC 2.7.8.43). Catalysed by lipid A ethanolaminephosphotransferase: eptA (NCTC11976_02094).
* Lipid IIA => Lipid IIB. Palmitoylphosphatidylcholine + Lipid IIA <=> 2-Acyl-sn-glycero-3-phosphocholine + Lipid IIB (R12206, EC 2.3.1.251). Catalysed by lipid IVA palmitoyltransferase: pagP (NCTC11976_00705).
* 2,3,2'3'-Tetrakis(3-hydroxytetradecanoyl)-D-glucosaminyl-1,6-beta-D-glucosamine 1,4'-bisphosphate => Lipid IVB. Palmitoylphosphatidylcholine + 2,3,2'3'-Tetrakis(3-hydroxytetradecanoyl)-D-glucosaminyl-1,6-beta-D-glucosamine 1,4'-bisphosphate <=> 2-Acyl-sn-glycero-3-phosphocholine + Lipid IVB (R12187, EC 2.3.1.251). Catalysed by lipid IVA palmitoyltransferase: pagP.
* Deacyl-lipid IVA => Deacyl-lipid IVB. Palmitoylphosphatidylcholine + Deacyl-lipid IVA <=> 2-Acyl-sn-glycero-3-phosphocholine + Deacyl-lipid IVB (R12200, EC 2.3.1.251). Catalysed by lipid IVA palmitoyltransferase: pagP.
* KDO2-lipid A => KDO2-lipid A 1-(2-aminoethyl diphosphate). Phosphatidylethanolamine + KDO2-lipid A <=> Diacylglycerol + KDO2-lipid A 1-(2-aminoethyl diphosphate) (R11555, EC 2.7.8.43). Catalysed by lipid A ethanolaminephosphotransferase: eptA.
* KDO2-lipid A 1-(2-aminoethyl diphosphate) => KDO2-lipid A 1,4'-bis(2-aminoethyl diphosphate). Phosphatidylethanolamine + KDO2-lipid A 1-(2-aminoethyl diphosphate) <=> Diacylglycerol + KDO2-lipid A 1,4'-bis(2-aminoethyl diphosphate) (R11557, EC 2.7.8.43). Catalysed by lipid A ethanolaminephosphotransferase: eptA.
* KDO2-lipid A => C16-KDO2-lipid A. Palmitoylphosphatidylcholine + KDO2-lipid A <=> 2-Acyl-sn-glycero-3-phosphocholine + C16-KDO2-lipid A (R12211, EC 2.3.1.251). Catalysed by lipid IVA palmitoyltransferase: pagP.
* D-Arabinose 5-phosphate => 3-Deoxy-D-manno-octulosonate 8-phosphate. 3-Deoxy-D-manno-octulosonate 8-phosphate + Orthophosphate <=> Phosphoenolpyruvate + D-Arabinose 5-phosphate + H2O (R03254, EC 2.5.1.55). Catalysed by 2-dehydro-3-deoxyphosphooctonate aldolase (KDO 8-P synthase): kdsA (NCTC11976_01847).
* 3-Deoxy-D-manno-octulosonate 8-phosphate => 3-Deoxy-D-manno-octulosonate. 3-Deoxy-D-manno-octulosonate 8-phosphate + H2O <=> 3-Deoxy-D-manno-octulosonate + Orthophosphate (R03350, EC 3.1.3.45). Catalysed by 3-deoxy-D-manno-octulosonate 8-phosphate phosphatase (KDO 8-P phosphatase): kdsC (NCTC11976_02753).
* 3-Deoxy-D-manno-octulosonate => CMP-3-deoxy-D-manno-octulosonate. CTP + 3-Deoxy-D-manno-octulosonate <=> Diphosphate + CMP-3-deoxy-D-manno-octulosonate (R03351, EC 2.7.7.38). Catalysed by 3-deoxy-manno-octulosonate cytidylyltransferase (CMP-KDO synthetase): kdsB (NCTC11976_00535).
* Sedoheptulose 7-phosphate <=> D-glycero-beta-D-manno-Heptose 7-phosphate (R05645, EC 5.3.1.28). Catalysed by D-sedoheptulose 7-phosphate isomerase: yraO (NCTC11976_00649).
* Sedoheptulose 7-phosphate <=> D-glycero-alpha-D-manno-Heptose 7-phosphate (R09769, EC 5.3.1.28). Catalysed by D-sedoheptulose 7-phosphate isomerase: yraO.
* Octadecanoyl-[acyl-carrier protein] + H. pylori KDO2-lipid IVA <=> Stearoyl-KDO2-lipid IVA + Acyl-carrier protein (R12193, EC 2.3.1.-). Catalysed by Kdo2-lipid IVA lauroyltransferase/acyltransferase: waaM_1, waaM_2, waaM_3.
* D-Arabinose 5-phosphate <=> D-Ribulose 5-phosphate (R01530, EC 5.3.1.13). Catalysed by arabinose-5-phosphate isomerase: kdsD (NCTC11976_02752).
* 3-Deoxy-D-manno-octulosonyl-lipid IV(A) + CMP-3-deoxy-D-manno-octulosonate <=> Di[3-deoxy-D-manno-octulosonyl]-lipid IV(A) + CMP (R06285, EC 2.4.99.13). Catalysed by 3-deoxy-D-manno-octulosonic-acid transferase: kdtA.

[Other genes on the map]
* rfaF (NCTC11976_00916): heptosyl transferase, glycosyltransferase family 9 protein [K02843; EC 2.4.99.24]
* NCTC11976_02768: O-antigen biosynthesis protein [K02847; EC 2.4.99.26]

Name of this pathway: Lipopolysaccharide biosynthesis - Legionella cherrii
KEGG pathway lcj00540
Class: Metabolism > Glycan biosynthesis and metabolism
